Pathway: Chloroalkane and chloroalkene degradation - Chryseobacterium suipulveris
KEGG pathway csup00625
Organism: Chryseobacterium suipulveris (Prokaryotes > Bacteria > Bacteroidota > Chryseobacterium)
Derived from the reference map by orthology, which does not show that the pathway is active here.
Only part of this genome's gene assignments is listed here.
Class: Metabolism > Xenobiotics biodegradation and metabolism

Reactions
* Chloroacetaldehyde => Chloroacetic acid. Chloroacetaldehyde + NAD+ + H2O <=> Chloroacetic acid + NADH + H+ (R05286, EC 1.2.1.3). Catalysed by aldehyde dehydrogenase (NAD+): MTP09_03655, MTP09_05185.
* Chloroacetic acid => Glycolate. Chloroacetic acid + H2O <=> Glycolate + Hydrochloric acid (R05287, EC 3.8.1.2). Catalysed by 2-haloacid dehalogenase: MTP09_05580.
* trans-3-Chloroallyl aldehyde => trans-3-Chloroacrylic acid. trans-3-Chloroallyl aldehyde + H2O <=> trans-3-Chloroacrylic acid + 2 H+ (R05237, EC 1.2.1.3). Catalysed by aldehyde dehydrogenase (NAD+): MTP09_03655, MTP09_05185.
* cis-3-Chloroallyl aldehyde => cis-3-Chloroacrylic acid. cis-3-Chloroallyl aldehyde + H2O <=> cis-3-Chloroacrylic acid + 2 H+ (R05238, EC 1.2.1.3). Catalysed by aldehyde dehydrogenase (NAD+): MTP09_03655, MTP09_05185.
